A KEGG organism pathway
Organism: Punctularia strigosozonata (Eukaryotes > Fungi > Basidiomycetes > Agaricomycetes)
The steps and any description are KEGG's general ones. This genome's genes are matched to them by orthology.

Interactions and regulation (reference wiring, genes placed by orthology):
- PUNSTDRAFT_61636 [TTK] activates PUNSTDRAFT_108653 [MAD1] by phosphorylation.
- PUNSTDRAFT_108653 [MAD1] dissociates from the complex of PUNSTDRAFT_95731 [MAD2] + PUNSTDRAFT_129849 [CDC20].
- The complex of PUNSTDRAFT_95731 [MAD2] + PUNSTDRAFT_129849 [CDC20] activates the complex of PUNSTDRAFT_95731 [MAD2] + PUNSTDRAFT_129849 [CDC20] + PUNSTDRAFT_69110 [BUB3].
- The complex of PUNSTDRAFT_95731 [MAD2] + PUNSTDRAFT_129849 [CDC20] + PUNSTDRAFT_69110 [BUB3] inhibits the complex of PUNSTDRAFT_106906 [APC1] group (PUNSTDRAFT_106906 [APC1], PUNSTDRAFT_118507 [APC2], PUNSTDRAFT_93841 [APC3], PUNSTDRAFT_59241 [APC4], PUNSTDRAFT_105115 [APC5], PUNSTDRAFT_101987 [APC6], PUNSTDRAFT_98394 [APC8], PUNSTDRAFT_55257 [APC10], PUNSTDRAFT_94105 [APC11], PUNSTDRAFT_94091 [APC11]) + PUNSTDRAFT_129849 [CDC20].
- The complex of PUNSTDRAFT_106906 [APC1] group + PUNSTDRAFT_129849 [CDC20] inhibits PUNSTDRAFT_105386 [CDH1] by ubiquitination.
- PUNSTDRAFT_104199 [HRAD1] binds PUNSTDRAFT_92629 [HRAD17].
- PUNSTDRAFT_130659 [MCM1] binds PUNSTDRAFT_142071 [YOX1].
- The complex of PUNSTDRAFT_18709 [SKP1]/PUNSTDRAFT_104688 [SKP1]/PUNSTDRAFT_80891 [RBX1] + PUNSTDRAFT_91144 [CDC4]/PUNSTDRAFT_71482 [CDC4] inhibits PUNSTDRAFT_118796 [CDC6] by ubiquitination.
- PUNSTDRAFT_118796 [CDC6] binds PUNSTDRAFT_113356 [ORC1] group (PUNSTDRAFT_113356 [ORC1], PUNSTDRAFT_97491 [ORC2], PUNSTDRAFT_49319 [ORC3], PUNSTDRAFT_100328 [ORC4], PUNSTDRAFT_128273 [ORC5]).
- PUNSTDRAFT_113356 [ORC1] group binds PUNSTDRAFT_79327 [MCM5] group (PUNSTDRAFT_79327 [MCM5], PUNSTDRAFT_121273 [MCM7], PUNSTDRAFT_140833 [MCM4], PUNSTDRAFT_63433 [MCM2], PUNSTDRAFT_94419 [MCM3], PUNSTDRAFT_132591 [MCM6]).
- The complex of PUNSTDRAFT_146171 [BUB1] + PUNSTDRAFT_69110 [BUB3] activates PUNSTDRAFT_129849 [CDC20] by phosphorylation.
- PUNSTDRAFT_69110 [BUB3] activates the complex of PUNSTDRAFT_95731 [MAD2] + PUNSTDRAFT_129849 [CDC20] + PUNSTDRAFT_69110 [BUB3].
- PUNSTDRAFT_142488 [MRC1] activates PUNSTDRAFT_63313 [RAD53]/PUNSTDRAFT_133660 [RAD53].
- PUNSTDRAFT_146423 [CDC28] acts indirectly on the complex of PUNSTDRAFT_94541 [PHO85] + PUNSTDRAFT_125167 [PCL1].
- PUNSTDRAFT_146423 [CDC28] activates PUNSTDRAFT_118796 [CDC6] by phosphorylation.
- PUNSTDRAFT_144517 [MIH1] activates PUNSTDRAFT_146423 [CDC28] by dephosphorylation.
- PUNSTDRAFT_104580 [CKS1] binds PUNSTDRAFT_146423 [CDC28].
- PUNSTDRAFT_102931 [ESP1] inhibits the complex of PUNSTDRAFT_118689 [SMC3] + PUNSTDRAFT_52701 [SMC1] + PUNSTDRAFT_111715 [SCC1] + PUNSTDRAFT_140847 [STAG1_2].
- PUNSTDRAFT_103050 [CDC5] inhibits PUNSTDRAFT_143828 [BUB2] by phosphorylation.
- PUNSTDRAFT_143828 [BUB2] inhibits PUNSTDRAFT_54915 [TEM1].
- PUNSTDRAFT_70187 [CDC45] binds PUNSTDRAFT_79327 [MCM5] group.
- The complex of PUNSTDRAFT_131528 [DBF4] + PUNSTDRAFT_64925 [CDC7] activates PUNSTDRAFT_79327 [MCM5] group by phosphorylation.
- The complex of PUNSTDRAFT_18709 [SKP1]/PUNSTDRAFT_104688 [SKP1]/PUNSTDRAFT_80891 [RBX1] + PUNSTDRAFT_69403 [MET30] inhibits PUNSTDRAFT_131444 [SWE1] by ubiquitination.
- PUNSTDRAFT_131444 [SWE1] inhibits the complex of PUNSTDRAFT_146423 [CDC28] + PUNSTDRAFT_93743 [CLB2]/PUNSTDRAFT_102332 [CLB2] by phosphorylation.
- PUNSTDRAFT_146143 [PRMT5] inhibits PUNSTDRAFT_131444 [SWE1] by phosphorylation.
- The complex of PUNSTDRAFT_106906 [APC1] group + PUNSTDRAFT_105386 [CDH1] inhibits PUNSTDRAFT_103050 [CDC5] and PUNSTDRAFT_93743 [CLB2]/PUNSTDRAFT_102332 [CLB2] by ubiquitination.
- PUNSTDRAFT_103050 [CDC5] inhibits PUNSTDRAFT_131444 [SWE1] by phosphorylation.
- The complex of PUNSTDRAFT_58982 [DBF2] + PUNSTDRAFT_119758 [MOB1]/PUNSTDRAFT_60081 [MOB1] activates PUNSTDRAFT_32555 [CDC14] by phosphorylation.
- PUNSTDRAFT_32555 [CDC14] activates PUNSTDRAFT_105386 [CDH1] by dephosphorylation.

Genes:
- PUNSTDRAFT_146423: Pkinase-domain-containing protein [K04563; EC 2.7.11.22]
- PUNSTDRAFT_99857: transcription factor [K06647]
- PUNSTDRAFT_118796: P-loop containing nucleoside triphosphate hydrolase protein [K02213]
- PUNSTDRAFT_113356: P-loop containing nucleoside triphosphate hydrolase protein [K02603]
- PUNSTDRAFT_97491: origin recognition complex subunit 2 [K02604]
- PUNSTDRAFT_49319: hypothetical protein [K02605]
- PUNSTDRAFT_100328: hypothetical protein [K02606]
- PUNSTDRAFT_128273: hypothetical protein [K02607]
- PUNSTDRAFT_63433: MCM-domain-containing protein [K02540; EC 5.6.2.3]
- PUNSTDRAFT_94419: MCM-domain-containing protein [K02541; EC 5.6.2.3]
- PUNSTDRAFT_140833: MCM-domain-containing protein [K02212; EC 5.6.2.3]
- PUNSTDRAFT_79327: MCM-domain-containing protein [K02209; EC 5.6.2.3]
- PUNSTDRAFT_132591: mis5 protein [K02542; EC 5.6.2.3]
- PUNSTDRAFT_121273: MCM-domain-containing protein [K02210; EC 5.6.2.3]
- PUNSTDRAFT_64925: kinase-like protein [K02214; EC 2.7.11.1]
- PUNSTDRAFT_131528: hypothetical protein [K02309]
- PUNSTDRAFT_70187: CDC45-like protein [K06628]
- PUNSTDRAFT_130659: SRF-TF-domain-containing protein [K12412]
- PUNSTDRAFT_142071: homeobox-domain-containing protein [K12411]
- PUNSTDRAFT_126572: mitogen activated protein kinase-like protein [K04371; EC 2.7.11.24]
- PUNSTDRAFT_48994: Pkinase-domain-containing protein [K04371; EC 2.7.11.24]
- PUNSTDRAFT_52770: CMGC/MAPK protein kinase [K04371; EC 2.7.11.24]
- PUNSTDRAFT_106906: hypothetical protein [K03348]
- PUNSTDRAFT_118507: ubiquitin-protein ligase [K03349]
- PUNSTDRAFT_93841: TPR-like protein [K03350]
- PUNSTDRAFT_59241: hypothetical protein [K03351]
- PUNSTDRAFT_105115: hypothetical protein [K03352]
- PUNSTDRAFT_101987: TPR-like protein [K03353]
- PUNSTDRAFT_98394: TPR-like protein [K03355]
- PUNSTDRAFT_55257: anaphase-promoting complex subunit 10 [K03357]
- PUNSTDRAFT_94105: anaphase-promoting complex subunit Apc11 [K03358]
- PUNSTDRAFT_94091: RING/U-box [K03358]
- PUNSTDRAFT_129849: WD40 repeat-like protein [K03363]
- PUNSTDRAFT_18709: E3 ubiquitin ligase SCF complex Skp subunit [K03094]
- PUNSTDRAFT_104688: hypothetical protein [K03094]
- PUNSTDRAFT_80891: Rbx1 protein [K03868; EC 2.3.2.32]
- PUNSTDRAFT_64863: SCF E3 ubiquitin ligase complex F-box protein grrA [K03360]
- PUNSTDRAFT_132968: RNI-like protein [K03360]
- PUNSTDRAFT_91144: WD40 repeat-like protein [K03361]
- PUNSTDRAFT_71482: WD40 repeat-like protein [K03361]
- PUNSTDRAFT_125167: hypothetical protein [K06656]
- PUNSTDRAFT_94541: Pkinase-domain-containing protein [K06655; EC 2.7.11.22]
- PUNSTDRAFT_128149: homeobox-domain-containing protein [K02646]
- PUNSTDRAFT_61636: Pkinase-domain-containing protein [K08866; EC 2.7.12.1]
- PUNSTDRAFT_108653: hypothetical protein [K06679]
- PUNSTDRAFT_95731: spindle assembly checkpoint protein [K02537]
- PUNSTDRAFT_146171: hypothetical protein [K02178; EC 2.7.11.1]
- PUNSTDRAFT_69110: WD40 repeat-like protein [K02180]
- PUNSTDRAFT_143905: hypothetical protein [K02307]
- PUNSTDRAFT_107114: CAMK/CAMKL/CHK1 protein kinase [K02216; EC 2.7.11.1]
- PUNSTDRAFT_102931: hypothetical protein [K02365; EC 3.4.22.49]
- PUNSTDRAFT_54292: protein phosphatase 2A regulatory subunit PR55 [K04354]
- PUNSTDRAFT_86289: serine/threonine specific protein phosphatase Sit4 [K04382; EC 3.1.3.16]
- PUNSTDRAFT_117426: Ser/Thr protein phosphatase 2A regulatory subunit A [K03456]
- PUNSTDRAFT_103050: Pkinase-domain-containing protein [K06660; EC 2.7.11.21]
- PUNSTDRAFT_143828: TBC-domain-containing protein [K02179]
- PUNSTDRAFT_54915: small monomeric GTPase [K06682]
- PUNSTDRAFT_58982: kinase-like protein [K06684; EC 2.7.11.-]
- PUNSTDRAFT_119758: Mob1/phocein [K06685]
- PUNSTDRAFT_60081: protein kinase activator [K06685]
- PUNSTDRAFT_32555: phosphotyrosine protein [K06639; EC 3.1.3.16, 3.1.3.48]
- PUNSTDRAFT_105386: WD40 repeat-like protein [K03364]
- PUNSTDRAFT_93743: hypothetical protein [K23469]
- PUNSTDRAFT_102332: A/B/D/E cyclin [K23469]
- PUNSTDRAFT_144517: hypothetical protein [K02555; EC 3.1.3.48]
- PUNSTDRAFT_104580: cyclin-dependent kinase regulatory subunit [K02219]
- PUNSTDRAFT_131444: hypothetical protein [K03114; EC 2.7.11.1]
- PUNSTDRAFT_69403: WD40 repeat-like protein [K10259]
- PUNSTDRAFT_45173: hypothetical protein [K18669; EC 2.7.12.1]
- PUNSTDRAFT_146143: PRMT5-domain-containing protein [K02516; EC 2.1.1.320]
- PUNSTDRAFT_104199: Rad1-domain-containing protein [K02830; EC 3.1.11.2]
- PUNSTDRAFT_92629: P-loop containing nucleoside triphosphate hydrolase protein [K06662]
- PUNSTDRAFT_142488: hypothetical protein [K11272]
- PUNSTDRAFT_63313: Pkinase-domain-containing protein [K02831; EC 2.7.11.-]
- PUNSTDRAFT_133660: kinase-like protein [K02831; EC 2.7.11.-]
- PUNSTDRAFT_112444: hypothetical protein [K09173]
- PUNSTDRAFT_56298: TPR-like protein [K06665]
- PUNSTDRAFT_114071: WD40 repeat-like protein [K06666]
- PUNSTDRAFT_52701: hypothetical protein [K06636]
- PUNSTDRAFT_118689: structural maintenance of chromosome protein 3 [K06669]
- PUNSTDRAFT_111715: hypothetical protein [K06670]
- PUNSTDRAFT_140847: hypothetical protein [K06671]
- PUNSTDRAFT_118258: hypothetical protein [K06672]
- PUNSTDRAFT_76895: condensin complex subunit SMC2 [K06674]
- PUNSTDRAFT_90930: barren [K06676]
- PUNSTDRAFT_102926: hypothetical protein [K06677]
- PUNSTDRAFT_143831: hypothetical protein [K06678]
- PUNSTDRAFT_143847: hypothetical protein [K06678]

Name of this pathway: Cell cycle - yeast - Punctularia strigosozonata
KEGG pathway psq04111
Class: Cellular Processes > Cell growth and death
